Secondary metabolism > phenolics > flavonoid biosynthesis > isoflavonoids > 2-hydroxyisoflavanone dehydratase
Malus domestica, MapMan bin assignment (PLAZA 5.0)

Identifier: 9.2.2.9.2
Parent bin: Secondary metabolism > phenolics > flavonoid biosynthesis > isoflavonoids

Genes assigned to this bin (5):
MD13G1187400, MD13G1187500, MD13G1187900, MD16G1188100, MD16G1188500
